Erythritol degradation in Devosia soli

Class: Carbohydrate metabolism. Proteins placed by automatic annotation (unreviewed entries).

Member: L-erythrulose-1-phosphate isomerase (EC 5.3.1.33). Genes: tpiA (VW35_12580, A0A0F5L6T5)
  L-erythrulose 1-phosphate = D-erythrulose 4-phosphate [RHEA:49588]
